Phospholipid metabolism in Alysiella crassa

Class: Lipid metabolism. Proteins placed by automatic annotation (unreviewed entries).

Member: acyl phosphate:glycerol-3-phosphate acyltransferase (EC 2.3.1.275). Genes: plsY (NCTC10283_02458, A0A376BX08)
  an acyl phosphate + sn-glycerol 3-phosphate = a 1-acyl-sn-glycero-3-phosphate + phosphate [RHEA:34075]
Member: phosphate acyltransferase (EC 2.3.1.274). Genes: plsX (NCTC10283_00472, A0A376BMD7)
  a fatty acyl-[ACP] + phosphate = an acyl phosphate + holo-[ACP] [RHEA:42292]
